Activation of the mRNA upon binding of the cap-binding complex and eIFs, and subsequent binding to 43S

Organism: Schizosaccharomyces pombe
Source: Reactome R-SPO-72662

Inferred computationally, by protein orthology, from the curated human pathway; names of forms and residue numbers follow that pathway's proteins.

Evidence (PubMed): 641056, 9732867, 6853548, 592399

Parent pathway: Cap-dependent Translation Initiation
Sub-pathways:
- Translation initiation complex formation

Steps (the source gives no order; links and order are inferred where one step's product is used by another):

1. Cap-bound mRNA is activated by helicases
Equation: eIF4F:mRNP + sce3(1-611) + sce3(2-248) + ATP + eIF4A subunits complex → ADP + mRNA:eIF4F:eIF4B:eIF4H + Pi + RNA-binding protein in RNP (ribonucleoprotein) complexes + eIF4A subunits complex
Takes place in: cytosol
Catalyst: eIF4A subunits complex, RNA helicase activity (EC 3.6.4.13)
Where:
  eIF4F:mRNP = complex of eIF4F, mRNP
  eIF4F = complex of tif471, tif452, eIF4A subunits complex
  eIF4A subunits complex = complex of EIF4A1 (tif1), EIF4A2 (tif1)
  mRNP = complex of RNA-binding protein in RNP (ribonucleoprotein) complexes, Ghost homologue of mRNA
  mRNA:eIF4F:eIF4B:eIF4H = complex of eIF4F, sce3(1-611), sce3(2-248), Ghost homologue of mRNA
Evidence (PubMed): 6853548
Leads to: step 2
Leads on, in another pathway, to: Formation of translation initiation complexes containing mRNA that does not circularize (in Translation initiation complex formation); Formation of translation initiation complexes yielding circularized Ceruloplasmin mRNA in a 'closed-loop' conformation (in Translation initiation complex formation)

2. Formation of the cap-binding eIF4F complex
Equation: tif471 + tif452 + eIF4A subunits complex → eIF4F
Takes place in: cytosol
Evidence (PubMed): 8449919

Participating genes (sub-pathways included) (65): SPAC25G10.08, SPAC3A12.13c, crp79, eif3f, eif3h, eif3m, int6, moe1, nip1, pab1, rnp24, rps001, rps1002, rps101, rps1101, rps1102, rps1201, rps13, rps1401, rps1402, rps1501, rps1502, rps1601, rps1602, rps1701, rps1702, rps1801, rps1802, rps1901, rps2, rps20, rps21, rps2201, rps2202, rps23, rps2302, rps2401, rps2402, rps2501, rps2602, rps27, rps2801, rps2802, rps29, rps3, rps401, rps402, rps403, rps5, rps502, rps602, rps7, rps802, rps901, sce3, sum1, tif1, tif11, tif211, tif212, tif213, tif32, tif35, tif452, tif471